Pyruvate metabolism in Lysinimicrobium mangrovi NBRC 105856
Subsystem of EMBL GEMs Lysinimicrobium mangrovi NBRC 105856, a genome-scale metabolic model of Lysinimicrobium mangrovi NBRC 105856. It holds 8 reactions and 8 genes.
The model file names no subsystems; reactions are grouped by the subsystem or pathway that their identifiers have in BiGG, VMH, KEGG or MetaCyc, so a group may be only a fragment of its pathway.

1. Acetate kinase, EC 2.7.2.15
   Acetate + ATP <-> Acetyl phosphate + ADP  (cytosol)
   Genes: WP_042213059.1 or WP_042215694.1

2. Phosphotransacetylase, EC 2.3.1.8
   Acetyl-CoA + Phosphate <-> Acetyl phosphate + Coenzyme A  (cytosol)
   Genes: WP_081953149.1

3. Acetyl-CoA synthetase, EC 6.2.1.1
   Acetate + ATP + Coenzyme A -> Acetyl-CoA + AMP + Diphosphate  (cytosol)
   Genes: WP_042215872.1

4. Acetaldehyde dehydrogenase (acetylating), EC 1.2.1.10
   Acetaldehyde + Coenzyme A + Nicotinamide adenine dinucleotide <-> Acetyl-CoA + H+ + Nicotinamide adenine dinucleotide - reduced  (cytosol)
   Genes: WP_042214970.1

5. Aldose reductase (acetol)
   Acetol + H+ + Nicotinamide adenine dinucleotide phosphate - reduced -> (S)-Propane-1,2-diol + Nicotinamide adenine dinucleotide phosphate  (cytosol)

6. Pyruvate formate lyase, EC 2.3.1.54
   Coenzyme A + Pyruvate -> Acetyl-CoA + Formate  (cytosol)
   Genes: WP_042214994.1 or (WP_042214994.1 and WP_052405871.1)

7. Alcohol dehydrogenase  reverse rxn  acetaldehyde   ethanol, EC 1.1.1.71
   Acetaldehyde + H+ + Nicotinamide adenine dinucleotide - reduced -> Ethanol + Nicotinamide adenine dinucleotide  (cytosol)
   Genes: WP_042213028.1

8. Alcohol dehydrogenase (ethanol), EC 1.1.1.71
   Ethanol + Nicotinamide adenine dinucleotide <-> Acetaldehyde + H+ + Nicotinamide adenine dinucleotide - reduced  (cytosol)
   Genes: WP_042213028.1